Organism: Pseudonocardia autotrophica. Proteins placed by automatic annotation (unreviewed entries).

Sub-pathway: L-cysteine from L-homocysteine and L-serine
Step 1 of 2: cystathionine beta-synthase (EC 4.2.1.22). Genes: cbs (BG845_01266, A0A1Y2N4F4)
  L-homocysteine + L-serine = L,L-cystathionine + H2O [RHEA:10112]

Pathway: L-cysteine biosynthesis (amino-acid biosynthesis) in Pseudonocardia autotrophica.
